GMP biosynthesis in Rhodococcoides kyotonense

Class: Purine metabolism. Proteins placed by automatic annotation (unreviewed entries).

Sub-pathway: GMP from XMP (L-Gln route)
Step 1 of 1: GMP synthase (glutamine-hydrolyzing) (EC 6.3.5.2). Genes: guaA (A3K89_13880, A0A177Y649), guaA (SAMN05421642_12020, A0A239MNC9)
  XMP + L-glutamine + ATP + H2O = GMP + L-glutamate + AMP + diphosphate + 2 H(+) [RHEA:11680]
